L-leucine biosynthesis in Salmonirosea aquatica

Class: Amino-acid biosynthesis. Proteins placed by automatic annotation (unreviewed entries).

Sub-pathway: L-leucine from 3-methyl-2-oxobutanoate
Step 2 of 4: 3-isopropylmalate dehydratase (EC 4.2.1.33). Genes: leuC (GBK04_16330, A0A7C9BDL5), leuD (GBK04_16335, A0A7C9BIY8)
  (2R,3S)-3-isopropylmalate = (2S)-2-isopropylmalate [RHEA:32287]
Step 3 of 4: 3-isopropylmalate dehydrogenase (EC 1.1.1.85). Genes: leuB (GBK04_16345, A0A7C9BSA3)
  (2R,3S)-3-isopropylmalate + NAD(+) = 4-methyl-2-oxopentanoate + CO2 + NADH [RHEA:32271]
Step 4 of 4: branched-chain-amino-acid transaminase (EC 2.6.1.42). Genes: GBK04_17345 (A0A7C9FQP2)
  L-leucine + 2-oxoglutarate = 4-methyl-2-oxopentanoate + L-glutamate [RHEA:18321]
  L-valine + 2-oxoglutarate = 3-methyl-2-oxobutanoate + L-glutamate [RHEA:24813]
  L-isoleucine + 2-oxoglutarate = (S)-3-methyl-2-oxopentanoate + L-glutamate [RHEA:24801]
Step 4 of 4: branched-chain-amino-acid transaminase (EC 2.6.1.42). Genes: GBK04_29080 (A0A7C9BP51)
  L-valine + 2-oxoglutarate = 3-methyl-2-oxobutanoate + L-glutamate [RHEA:24813]
  L-isoleucine + 2-oxoglutarate = (S)-3-methyl-2-oxopentanoate + L-glutamate [RHEA:24801]
  L-leucine + 2-oxoglutarate = 4-methyl-2-oxopentanoate + L-glutamate [RHEA:18321]
